UDP-alpha-D-glucuronate biosynthesis in Morganella morganii subsp. morganii KT

Class: Nucleotide-sugar biosynthesis. Proteins placed by automatic annotation (unreviewed entries).

Sub-pathway: UDP-alpha-D-glucuronate from UDP-alpha-D-glucose
Step 1 of 1: UDP-glucose 6-dehydrogenase (EC 1.1.1.22). Genes: MU9_2319 (J7SJS1)
  UDP-alpha-D-glucose + 2 NAD(+) + H2O = UDP-alpha-D-glucuronate + 2 NADH + 3 H(+) [RHEA:23596]
